L-isoleucine biosynthesis in Oceanisphaera avium

Class: Amino-acid biosynthesis. Proteins placed by automatic annotation (unreviewed entries).

Sub-pathway: 2-oxobutanoate from L-threonine
Step 1 of 1: threonine ammonia-lyase (EC 4.3.1.19). Genes: ilvA (CBP12_10095, A0A1Y0D0P4)
  L-threonine = 2-oxobutanoate + NH4(+) [RHEA:22108]

Sub-pathway: L-isoleucine from 2-oxobutanoate
Step 1 of 4: acetolactate synthase (EC 2.2.1.6). Genes: CBP12_08660 (A0A1Y0CY11), CBP12_08655 (A0A1Y0CY17), CBP12_10110 (A0A1Y0CYP3)
  2 pyruvate + H(+) = (2S)-2-acetolactate + CO2 [RHEA:25249]
Step 2 of 4: ketol-acid reductoisomerase (NADP(+)) (EC 1.1.1.86); ketol-acid reductoisomerase [NAD(P)(+)] (EC 1.1.1.383). Genes: ilvC (CBP12_11595, A0A1Y0CZG2)
  (2R)-2,3-dihydroxy-3-methylbutanoate + NADP(+) = (2S)-2-acetolactate + NADPH + H(+) [RHEA:22068]
  (2R,3R)-2,3-dihydroxy-3-methylpentanoate + NADP(+) = (S)-2-ethyl-2-hydroxy-3-oxobutanoate + NADPH + H(+) [RHEA:13493]
Step 3 of 4: dihydroxy-acid dehydratase (EC 4.2.1.9). Genes: ilvD (CBP12_10100, A0A1Y0CYP2), ilvD (CBP12_10495, A0A1Y0D057)
  (2R)-2,3-dihydroxy-3-methylbutanoate = 3-methyl-2-oxobutanoate + H2O [RHEA:24809]
  (2R,3R)-2,3-dihydroxy-3-methylpentanoate = (S)-3-methyl-2-oxopentanoate + H2O [RHEA:27694]
Step 4 of 4: branched-chain-amino-acid transaminase (EC 2.6.1.42). Genes: CBP12_06785 (A0A1Y0CYI8)
  L-isoleucine + 2-oxoglutarate = (S)-3-methyl-2-oxopentanoate + L-glutamate [RHEA:24801]
  L-valine + 2-oxoglutarate = 3-methyl-2-oxobutanoate + L-glutamate [RHEA:24813]
  L-leucine + 2-oxoglutarate = 4-methyl-2-oxopentanoate + L-glutamate [RHEA:18321]
